Organism: Arachidicoccus rhizosphaerae. Proteins placed by automatic annotation (unreviewed entries).

Sub-pathway: thiamine phosphate from 4-amino-2-methyl-5-diphosphomethylpyrimidine and 4-methyl-5-(2-phosphoethyl)-thiazole
Step 1 of 1: thiamine phosphate synthase (EC 2.5.1.3). Genes: thiE (SAMN05192529_109144, A0A1H3YZ30)
  2-(2-carboxy-4-methylthiazol-5-yl)ethyl phosphate + 4-amino-2-methyl-5-(diphosphooxymethyl)pyrimidine + 2 H(+) = thiamine phosphate + CO2 + diphosphate [RHEA:47848]
  2-[(2R,5Z)-2-carboxy-4-methylthiazol-5(2H)-ylidene]ethyl phosphate + 4-amino-2-methyl-5-(diphosphooxymethyl)pyrimidine + 2 H(+) = thiamine phosphate + CO2 + diphosphate [RHEA:47844]
  4-methyl-5-(2-phosphooxyethyl)-thiazole + 4-amino-2-methyl-5-(diphosphooxymethyl)pyrimidine + H(+) = thiamine phosphate + diphosphate [RHEA:22328]

Sub-pathway: thiamine diphosphate from thiamine phosphate
Step 1 of 1: thiamine-phosphate kinase (EC 2.7.4.16). Genes: thiL (SAMN05192529_10628, A0A1H3XNT9)
  thiamine phosphate + ATP = thiamine diphosphate + ADP [RHEA:15913]

Not placed at a step:
Member: phosphomethylpyrimidine synthase (EC 4.1.99.17). Genes: thiC (SAMN05192529_109141, A0A1H3YZW8)
  5-amino-1-(5-phospho-beta-D-ribosyl)imidazole + S-adenosyl-L-methionine = 4-amino-2-methyl-5-(phosphooxymethyl)pyrimidine + CO + 5'-deoxyadenosine + formate + L-methionine + 3 H(+) [RHEA:24840]
Member: thiazole synthase (EC 2.8.1.10). Genes: thiG (SAMN05192529_109145, A0A1H3YYW1)
  [ThiS sulfur-carrier protein]-C-terminal-Gly-aminoethanethioate + 2-iminoacetate + 1-deoxy-D-xylulose 5-phosphate = [ThiS sulfur-carrier protein]-C-terminal Gly-Gly + 2-[(2R,5Z)-2-carboxy-4-methylthiazol-5(2H)-ylidene]ethyl phosphate + 2 H2O + H(+) [RHEA:26297]

Pathway: thiamine diphosphate biosynthesis (cofactor biosynthesis) in Arachidicoccus rhizosphaerae.
